Pathway: Sphingolipid metabolism - Takifugu flavidus (sansaifugu)
KEGG pathway tfs00600
Organism: Takifugu flavidus (sansaifugu) (Eukaryotes > Animals > Fishes > other Teleostei)
Derived from the reference map by orthology, which does not show that the pathway is active here.
Class: Metabolism > Lipid metabolism

Sphingosine biosynthesis (module M00099, complete in this genome):
1. Palmitoyl-CoA => 3-Dehydrosphinganine. Palmitoyl-CoA + L-Serine <=> 3-Dehydrosphinganine + CoA + CO2 (R01281, EC 2.3.1.50). Catalysed by serine palmitoyltransferase: 130515939, sptlc1 (130517407), sptlc3 (130534027), 130540119.
2. 3-Dehydrosphinganine => Sphinganine. Sphinganine + NADP+ <=> 3-Dehydrosphinganine + NADPH + H+ (R02978, EC 1.1.1.102). Catalysed by 3-dehydrosphinganine reductase: kdsr (130539427).
3. Sphinganine => Dihydroceramide. Acyl-CoA + Sphinganine <=> CoA + Dihydroceramide (R06517, EC 2.3.1.291, 2.3.1.297, 2.3.1.298, 2.3.1.299). Catalysed by sphingoid base N-stearoyltransferase: cers1 (130528576); sphingoid base N-palmitoyltransferase: cers6 (130522729), cers5 (130524850), 130530054; very-long-chain ceramide synthase: cers4a (130528587), 130532995, 130539596; very-long-chain ceramide synthase / ultra-long-chain ceramide synthase: cers3b (130536130).
4. Dihydroceramide => N-Acylsphingosine. Dihydroceramide + 2 Ferrocytochrome b5 + Oxygen + 2 H+ <=> N-Acylsphingosine + 2 Ferricytochrome b5 + 2 H2O (R06519, EC 1.14.19.17). Catalysed by sphingolipid 4-desaturase/C4-monooxygenase: degs1 (130534132), degs2 (130540197).
5. N-Acylsphingosine => Sphingosine. N-Acylsphingosine + H2O <=> Fatty acid + Sphingosine (R01494, EC 3.5.1.23). Catalysed by alkaline ceramidase: acer2 (130526666), acer1 (130528388); acid ceramidase: asah1b (130527986); neutral ceramidase: asah2 (130521613).

Lactosylceramide biosynthesis (module M00066, complete in this genome):
1. N-Acylsphingosine => Glucosylceramide. UDP-glucose + N-Acylsphingosine <=> UDP + Glucosylceramide (R01497, EC 2.4.1.80). Catalysed by ceramide glucosyltransferase: ugcg (130517577).
2. Glucosylceramide => Lactosylceramide. Glucosylceramide + UDP-alpha-D-galactose <=> Lactosylceramide + UDP (R03354, EC 2.4.1.274). Catalysed by beta-1,4-galactosyltransferase 6: 130517885, b4galt6 (130528256); beta-1,4-galactosyltransferase 5: b4galt5 (130529551).

Sphingosine degradation (module M00100, complete in this genome):
1. Sphingosine => Sphingosine 1-phosphate. Sphingosine + ATP <=> Sphingosine 1-phosphate + ADP (R01926, EC 2.7.1.91). Catalysed by sphingosine kinase: 130514634, sphk2 (130532917).
2. Sphingosine 1-phosphate => Ethanolamine phosphate. Sphingosine 1-phosphate <=> Ethanolamine phosphate + Hexadecenal (R06516, EC 4.1.2.27). Catalysed by sphinganine-1-phosphate aldolase: sgpl1 (130533892).

Sulfoglycolipids biosynthesis, ceramide/1-alkyl-2-acylglycerol => sulfatide/seminolipid (module M00067, complete in this genome):
1. N-Acylsphingosine => Galactosylceramide. UDP-alpha-D-galactose + N-Acylsphingosine <=> UDP + Galactosylceramide (R01500, EC 2.4.1.47). Catalysed by ceramide galactosyltransferase: ugt8 (130527446).
2. Galactosylceramide => Sulfatide. 3'-Phosphoadenylyl sulfate + Galactosylceramide <=> Adenosine 3',5'-bisphosphate + Sulfatide (R04017, EC 2.8.2.11). Catalysed by galactosylceramide sulfotransferase: gal3st1b (130516936), gal3st1a (130526264).
3. New starting compound: 1-Alkyl-2-acylglycerol => Galactosyl-1-alkyl-2-acylglycerol. 1-Alkyl-2-acylglycerol + UDP-alpha-D-galactose <=> Galactosyl-1-alkyl-2-acylglycerol + UDP (R10804, EC 2.4.1.47). Catalysed by ceramide galactosyltransferase: ugt8.
4. Galactosyl-1-alkyl-2-acylglycerol => Seminolipid. 3'-Phosphoadenylyl sulfate + Galactosyl-1-alkyl-2-acylglycerol <=> Adenosine 3',5'-bisphosphate + Seminolipid (R10805, EC 2.8.2.11). Catalysed by galactosylceramide sulfotransferase: gal3st1b, gal3st1a.

Further reactions:
- Dihydroceramide => Sphinganine. Dihydroceramide + H2O <=> Fatty acid + Sphinganine (R06518, EC 3.5.1.23). Catalysed by dihydroceramidase: acer3 (130537205); acid ceramidase: asah1b; neutral ceramidase: asah2.
- Sphinganine => Sphinganine 1-phosphate. ATP + Sphinganine <=> ADP + Sphinganine 1-phosphate (R02976, EC 2.7.1.91). Catalysed by sphingosine kinase: 130514634, sphk2.
- Sphinganine 1-phosphate => Ethanolamine phosphate. Sphinganine 1-phosphate <=> Ethanolamine phosphate + Hexadecanal (R02464, EC 4.1.2.27). Catalysed by sphinganine-1-phosphate aldolase: sgpl1.
- Sphinganine 1-phosphate => Sphinganine. Sphinganine 1-phosphate + H2O <=> Sphinganine + Orthophosphate (R06520, EC 3.1.3.4). Catalysed by phospholipid phosphatase: 130512939, plpp1a (130517596), plpp2b (130528867), plpp3 (130529160), 130538934; sphingosine-1-phosphate phosphatase 1: sgpp1b (130513129), 130516441; sphingosine-1-phosphate phosphotase 2: sgpp2 (130534531).
- Phytoceramide => Phytosphingosine. Phytoceramide + H2O <=> Fatty acid + Phytosphingosine (R06528, EC 3.5.1.23). Catalysed by acid ceramidase: asah1b; neutral ceramidase: asah2.
- N-Acylsphingosine => Ceramide 1-phosphate. ATP + N-Acylsphingosine <=> ADP + Ceramide 1-phosphate (R01495, EC 2.7.1.138). Catalysed by ceramide kinase: cerk (130519226), zgc:158263 (130530124), 130536899.
- Ceramide 1-phosphate => N-Acylsphingosine. Ceramide 1-phosphate + H2O <=> N-Acylsphingosine + Orthophosphate (R06522, EC 3.1.3.4). Catalysed by phospholipid phosphatase: 130512939, plpp1a, plpp2b, plpp3, 130538934; sphingosine-1-phosphate phosphatase 1: sgpp1b, 130516441; sphingosine-1-phosphate phosphotase 2: sgpp2.
- Galactosylceramide => N-Acylsphingosine. Galactosylceramide + H2O <=> D-Galactose + N-Acylsphingosine (R03617, EC 3.2.1.46). Catalysed by galactosylceramidase: galcb (130540014).
- Sphingomyelin => N-Acylsphingosine. Sphingomyelin + H2O <=> N-Acylsphingosine + Choline phosphate (R02541, EC 3.1.4.12). Catalysed by sphingomyelin phosphodiesterase: smpd1 (130537819); sphingomyelin phosphodiesterase 2: 130524336; sphingomyelin phosphodiesterase 3: smpd5 (130532231), smpd3 (130536377); sphingomyelin phosphodiesterase 4: smpd4 (130524946); ectonucleotide pyrophosphatase/phosphodiesterase family member 7: 130515188, zgc:153896 (130533121).
- N-Acylsphingosine <=> Sphingomyelin. N-Acylsphingosine + Phosphatidylcholine <=> Sphingomyelin + 1,2-Diacyl-sn-glycerol (R08969, EC 2.7.8.27). Catalysed by sphingomyelin synthase / ceramide phosphoethanolamine synthase / phosphatidylethanolamine phospholipase C: 130523063, sgms2a (130527751), sgms1a (130534005).
- N-Acylsphingosine => Ceramide phosphoethanolamine. Phosphatidylethanolamine + N-Acylsphingosine <=> Ceramide phosphoethanolamine + 1,2-Diacyl-sn-glycerol (R13541, EC 2.7.8.48). Catalysed by sphingomyelin synthase / ceramide phosphoethanolamine synthase / phosphatidylethanolamine phospholipase C: 130523063, sgms2a, sgms1a.
- Digalactosylceramide => Galactosylceramide. Digalactosylceramide + H2O <=> Galactosylceramide + D-Galactose (R04019, EC 3.2.1.22). Catalysed by alpha-galactosidase: gla (130531552).
- Sulfatide => Galactosylceramide. Sulfatide + H2O <=> Galactosylceramide + Sulfate (R04856, EC 3.1.6.8). Catalysed by arylsulfatase A: arsa (130536155).
- Digalactosylceramide => Digalactosylceramide sulfate. 3'-Phosphoadenylyl sulfate + Digalactosylceramide <=> Adenosine 3',5'-bisphosphate + Digalactosylceramide sulfate (R05105, EC 2.8.2.11). Catalysed by galactosylceramide sulfotransferase: gal3st1b, gal3st1a.
- Sphingosine => N-Acylsphingosine. Acyl-CoA + Sphingosine <=> CoA + N-Acylsphingosine (R01496, EC 2.3.1.291, 2.3.1.297, 2.3.1.298, 2.3.1.299). Catalysed by sphingoid base N-stearoyltransferase: cers1; sphingoid base N-palmitoyltransferase: cers6, cers5, 130530054; very-long-chain ceramide synthase: cers4a, 130532995, 130539596; very-long-chain ceramide synthase / ultra-long-chain ceramide synthase: cers3b.
- Sphingosine => Psychosine. UDP-alpha-D-galactose + Sphingosine <=> UDP + Psychosine (R01928, EC 2.4.1.47). Catalysed by ceramide galactosyltransferase: ugt8.
- Psychosine => Sphingosine. Psychosine + H2O <=> D-Galactose + Sphingosine (R13179, EC 3.2.1.46). Catalysed by galactosylceramidase: galcb.
- Glucosylceramide => N-Acylsphingosine. Glucosylceramide + H2O <=> D-Glucose + N-Acylsphingosine (R01498, EC 3.2.1.45). Catalysed by glucosylceramidase: gba1 (130532307); non-lysosomal glucosylceramidase: gba2 (130523157).
- Lactosylceramide => Glucosylceramide. Lactosylceramide + H2O <=> Glucosylceramide + D-Galactose (R03355, EC 3.2.1.23). Catalysed by beta-galactosidase: glb1 (130527061).
- Lactosylceramide => Lactosylceramide sulfate. 3'-Phosphoadenylyl sulfate + Lactosylceramide <=> Adenosine 3',5'-bisphosphate + Lactosylceramide sulfate (R12960, EC 2.8.2.11). Catalysed by galactosylceramide sulfotransferase: gal3st1b, gal3st1a.
- Lactosylceramide sulfate => Lactosylceramide. Lactosylceramide sulfate + H2O <=> Lactosylceramide + Sulfate (R12961, EC 3.1.6.8). Catalysed by arylsulfatase A: arsa.
- Lactosylceramide sulfate => Gangliotriaosylceramide-II3 sulfate. UDP-N-acetyl-D-galactosamine + Lactosylceramide sulfate <=> UDP + Gangliotriaosylceramide-II3 sulfate (R12962, EC 2.4.1.92). Catalysed by (N-Acetylneuraminyl)-galactosylglucosylceramide N-acetylgalactosaminyltransferase: b4galnt1b (130524298), b4galnt1a (130530174).
- Gangliotriaosylceramide-II3 sulfate => Lactosylceramide sulfate. Gangliotriaosylceramide-II3 sulfate + H2O <=> Lactosylceramide sulfate + N-Acetyl-D-galactosamine (R12963, EC 3.2.1.52). Catalysed by hexosaminidase: hexb (130517703).
- Sphingosine 1-phosphate => Sphingosine. Sphingosine 1-phosphate + H2O <=> Sphingosine + Orthophosphate (R06521, EC 3.1.3.4). Catalysed by phospholipid phosphatase: 130512939, plpp1a, plpp2b, plpp3, 130538934; sphingosine-1-phosphate phosphatase 1: sgpp1b, 130516441; sphingosine-1-phosphate phosphotase 2: sgpp2.
- GM4 => Galactosylceramide. Galactosylceramide + N-Acetylneuraminate <=> GM4 + H2O (R04018, EC 3.2.1.18). Catalysed by sialidase-1: neu1 (130517901); sialidase-2/3/4: neu4 (130535608), 130537669.
- Globoside => alpha-D-Galactosyl-(1->4)-beta-D-galactosyl-(1->4)-beta-D-glucosyl-(1<->1)-ceramide. alpha-D-Galactosyl-(1->4)-beta-D-galactosyl-(1->4)-beta-D-glucosyl-(1<->1)-ceramide + N-Acetyl-D-galactosamine <=> Globoside + H2O (R04184, EC 3.2.1.52). Catalysed by hexosaminidase: hexb.
- alpha-D-Galactosyl-(1->4)-beta-D-galactosyl-(1->4)-beta-D-glucosyl-(1<->1)-ceramide => Lactosylceramide. alpha-D-Galactosyl-(1->4)-beta-D-galactosyl-(1->4)-beta-D-glucosyl-(1<->1)-ceramide + H2O <=> D-Galactose + Lactosylceramide (R03618, EC 3.2.1.22). Catalysed by alpha-galactosidase: gla.
- D-Galactosyl-N-acetyl-D-galactosaminyl-(N-acetylneuraminyl)-D-galactosyl-D-glucosylceramide => N-Acetyl-D-galactosaminyl-(N-acetylneuraminyl)-D-galactosyl-D-glucosylceramide. D-Galactosyl-N-acetyl-D-galactosaminyl-(N-acetylneuraminyl)-D-galactosyl-D-glucosylceramide + H2O <=> N-Acetyl-D-galactosaminyl-(N-acetylneuraminyl)-D-galactosyl-D-glucosylceramide + D-Galactose (R04633, EC 3.2.1.23). Catalysed by beta-galactosidase: glb1.
- N-Acetyl-D-galactosaminyl-(N-acetylneuraminyl)-D-galactosyl-D-glucosylceramide => GM3. N-Acetyl-D-galactosaminyl-(N-acetylneuraminyl)-D-galactosyl-D-glucosylceramide + H2O <=> GM3 + N-Acetyl-D-galactosamine (R04586, EC 3.2.1.52). Catalysed by hexosaminidase: hexb.
- GM3 => Lactosylceramide. Lactosylceramide + N-Acetylneuraminate <=> GM3 + H2O (R03491, EC 3.2.1.18). Catalysed by sialidase-1: neu1; sialidase-2/3/4: neu4, 130537669.
- GA1 => GA2. GA1 + H2O <=> GA2 + D-Galactose (R05112, EC 3.2.1.23). Catalysed by beta-galactosidase: glb1.
- GA2 => Lactosylceramide. GA2 + H2O <=> Lactosylceramide + N-Acetyl-D-galactosamine (R03492, EC 3.2.1.52). Catalysed by hexosaminidase: hexb.
- D-Glucosylsphingosine => Sphingosine. D-Glucosylsphingosine + H2O <=> D-Glucose + Sphingosine (R13178, EC 3.2.1.45). Catalysed by glucosylceramidase: gba1; non-lysosomal glucosylceramidase: gba2.

Other genes on the map:
- 130517568: prosaposin-like [K12382]
- sftpbb (130525624): surfactant protein Bb isoform X1 [K12382]
- psap (130534325): prosaposin [K12382]
- gm2a (130531492): ganglioside GM2 activator [K12383]

Modules complete in this genome:
- Lactosylceramide biosynthesis (M00066)
- Sphingosine biosynthesis (M00099)
- Sphingosine degradation (M00100)
- Sulfoglycolipids biosynthesis, ceramide/1-alkyl-2-acylglycerol => sulfatide/seminolipid (M00067)
- Ceramide biosynthesis (M00094)
